Menaquinone biosynthesis in Myxococcus llanfairpwllgwyngyllgogerychwyrndrobwllllantysiliogogogochensis

Class: Quinol/quinone metabolism. Proteins placed by automatic annotation (unreviewed entries).

Sub-pathway: menaquinol from 1,4-dihydroxy-2-naphthoate
Step 1 of 2: 1,4-dihydroxy-2-naphthoate polyprenyltransferase (EC 2.5.1.74). Genes: menA (FJV41_29370, A0A540WTW1)
  an all-trans-polyprenyl diphosphate + 1,4-dihydroxy-2-naphthoate + H(+) = a 2-demethylmenaquinol + CO2 + diphosphate [RHEA:26478]
Step 2 of 2: demethylmenaquinone methyltransferase (EC 2.1.1.163). Genes: ubiE (FJV41_32255, A0A540WS34)
  a 2-demethylmenaquinol + S-adenosyl-L-methionine = a menaquinol + S-adenosyl-L-homocysteine + H(+) [RHEA:42640]

Not placed at a step:
Member: o-succinylbenzoate synthase (EC 4.2.1.113). Genes: menC (FJV41_29375, A0A540WTL3)
  (1R,6R)-6-hydroxy-2-succinyl-cyclohexa-2,4-diene-1-carboxylate = 2-succinylbenzoate + H2O [RHEA:10196]
Member: o-succinylbenzoate--CoA ligase (EC 6.2.1.26). Genes: menE (FJV41_29380, A0A540WTU2)
  2-succinylbenzoate + ATP + CoA = 2-succinylbenzoyl-CoA + AMP + diphosphate [RHEA:17009]
Member: 2-succinyl-5-enolpyruvyl-6-hydroxy-3-cyclohexene-1-carboxylic-acid synthase (EC 2.2.1.9). Genes: menD (FJV41_29360, A0A540WTV2)
  isochorismate + 2-oxoglutarate + H(+) = 5-enolpyruvoyl-6-hydroxy-2-succinyl-cyclohex-3-ene-1-carboxylate + CO2 [RHEA:25593]
Member: 2-succinyl-6-hydroxy-2,4-cyclohexadiene-1-carboxylate synthase (EC 4.2.99.20). Genes: menH (FJV41_29365, A0A540WTM3)
  5-enolpyruvoyl-6-hydroxy-2-succinyl-cyclohex-3-ene-1-carboxylate = (1R,6R)-6-hydroxy-2-succinyl-cyclohexa-2,4-diene-1-carboxylate + pyruvate [RHEA:25597]
Member: 1,4-dihydroxy-2-naphthoyl-CoA synthase (EC 4.1.3.36). Genes: menB (FJV41_38765, A0A540WNI5)
  2-succinylbenzoyl-CoA + H(+) = 1,4-dihydroxy-2-naphthoyl-CoA + H2O [RHEA:26562]
